# RNA processing > mRNA silencing > miRNA pathway

Organism: Oryza alta
Source: MapMan bin assignment (PLAZA 5.0)

RNA processing > mRNA silencing > miRNA pathway > DCL1-HYL1 miRNA biogenesis complex (17):
- GWHGAZTO000215
- GWHGAZTO065340
- GWHGAZTO021849
- GWHGAZTO062369
- GWHGAZTO073528
- GWHGAZTO068312
- GWHGAZTO013350
- GWHGAZTO074522
- GWHGAZTO016560
- GWHGAZTO087200
- GWHGAZTO049333
- GWHGAZTO038485
- GWHGAZTO010110
- GWHGAZTO049335
- GWHGAZTO049334
- GWHGAZTO095953
- GWHGAZTO089099

RNA processing > mRNA silencing > miRNA pathway > pri-miRNA-DCL1 association factor (DAWDLE) (2):
- GWHGAZTO036009
- GWHGAZTO084943

RNA processing > mRNA silencing > miRNA pathway > pri-miRNA recruitment factor (STV1) (6):
- GWHGAZTO035466
- GWHGAZTO084380
- GWHGAZTO090319
- GWHGAZTO057983
- GWHGAZTO042655
- GWHGAZTO005655

RNA processing > mRNA silencing > miRNA pathway > HYL1-interacting scaffold factor (CARP9) (2):
GWHGAZTO022493 GWHGAZTO000854

RNA processing > mRNA silencing > miRNA pathway > miRNA nuclear export factor (HASTY) (2):
- GWHGAZTO002603
- GWHGAZTO055048

RNA processing > mRNA silencing > miRNA pathway > miRNA nuclease (SDN1) (2):
GWHGAZTO031824, GWHGAZTO045809

RNA processing > mRNA silencing > miRNA pathway > miRNA recruiting factor (AGO1/AGO10) (6):
- GWHGAZTO073272
- GWHGAZTO089341
- GWHGAZTO073198
- GWHGAZTO030940
- GWHGAZTO071684
- GWHGAZTO020026

RNA processing > mRNA silencing > miRNA pathway > AGO1-regulatory protein (SQN) (3):
- GWHGAZTO037521
- GWHGAZTO072529
- GWHGAZTO086377

RNA processing > mRNA silencing > miRNA pathway > miRNA uridylation and cytidylation (9):
GWHGAZTO016336, GWHGAZTO068067, GWHGAZTO060154, GWHGAZTO058249, GWHGAZTO007492, GWHGAZTO016337, GWHGAZTO005949, GWHGAZTO058251, GWHGAZTO068068

Identifier: 16.9.2
Parent bin: RNA processing > mRNA silencing
Child terms with annotated genes: RNA processing > mRNA silencing > miRNA pathway > DCL1-HYL1 miRNA biogenesis complex (17); RNA processing > mRNA silencing > miRNA pathway > pri-miRNA-DCL1 association factor (DAWDLE) (2); RNA processing > mRNA silencing > miRNA pathway > pri-miRNA recruitment factor (STV1) (6); RNA processing > mRNA silencing > miRNA pathway > HYL1-interacting scaffold factor (CARP9) (2); RNA processing > mRNA silencing > miRNA pathway > miRNA nuclear export factor (HASTY) (2); RNA processing > mRNA silencing > miRNA pathway > miRNA nuclease (SDN1) (2); RNA processing > mRNA silencing > miRNA pathway > miRNA recruiting factor (AGO1/AGO10) (6); RNA processing > mRNA silencing > miRNA pathway > AGO1-regulatory protein (SQN) (3); RNA processing > mRNA silencing > miRNA pathway > miRNA uridylation and cytidylation (9)
